# Basal transcription factors - Methanohalophilus mahii
KEGG pathway mmh03022
Organism: Methanohalophilus mahii (Prokaryotes > Archaea > Methanobacteriota > Methanohalophilus)
Derived from the reference map by orthology, which does not show that the pathway is active here.
Class: Genetic Information Processing > Transcription

## Genes
* Mmah_0652: Transcription initiation factor IIB (TFIIB) [K03124]
* Mmah_1813: TATA binding protein of transcription factor TFIID [K03120]
* Mmah_1182: Transcription factor IIE (TFIIE), alpha subunit [K03136]
* Mmah_0134: DEAD_2 domain protein [K10844; EC 5.6.2.3]
